L-methionine biosynthesis via de novo pathway in Caldibacillus thermoamylovorans

Class: Amino-acid biosynthesis. Proteins placed by automatic annotation (unreviewed entries).

Sub-pathway: L-homoserine from L-aspartate
Step 1 of 3: aspartate kinase (EC 2.7.2.4). Genes: yclM (BT1A1_1861, A0A090IUD3), dapG (BT1A1_1618, A0A090IUU0)
  L-aspartate + ATP = 4-phospho-L-aspartate + ADP [RHEA:23776]
Step 2 of 3: aspartate-semialdehyde dehydrogenase (EC 1.2.1.11). Genes: asd (BT1A1_1617, A0A090ITR4)
  L-aspartate 4-semialdehyde + phosphate + NADP(+) = 4-phospho-L-aspartate + NADPH + H(+) [RHEA:24284]
Step 3 of 3: homoserine dehydrogenase (EC 1.1.1.3). Genes: hom (BT1A1_3060, A0A090IYR6), BT1A1_1844 (A0A090J1D8)
  L-homoserine + NADP(+) = L-aspartate 4-semialdehyde + NADPH + H(+) [RHEA:15761]

Sub-pathway: O-acetyl-L-homoserine from L-homoserine
Step 1 of 1: homoserine O-acetyltransferase (EC 2.3.1.31). Genes: metA (BT1A1_0897, A0A090KQ08)
  L-homoserine + acetyl-CoA = O-acetyl-L-homoserine + CoA [RHEA:13701]
